# Cfap36
Organism: Rattus norvegicus (translated from human by orthology)
Evidence: text mining, prediction, high-throughput screens or automatic expansion of pathway diagrams; not curated as such by hand
Identifier: Q4V8E4
Protein name: Cilia- and flagella-associated protein 36

Text-mined or predicted regulation:
1. Transcription factors without a cited paper, each regulates transcription of Cfap36: A0A8I5ZMQ8, Ets1, Fos, Tfap2c [PAZAR, DoRothEA confidence D]; Elk1 [ReMap, DoRothEA confidence D]